Fructose and mannose metabolism - Sinimarinibacterium sp. NLF-5-8
KEGG pathway sini00051
Organism: Sinimarinibacterium sp. NLF-5-8 (Prokaryotes > Bacteria > other Gammaproteobacteria > Sinimarinibacterium)
The steps and any description are KEGG's general ones. This genome's genes are matched to them by orthology.
Class: Metabolism > Carbohydrate metabolism

## Reactions
D-Fructose => D-Fructose 6-phosphate. ATP + D-Fructose <=> ADP + D-Fructose 6-phosphate (R00760, EC 2.7.1.4). Catalysed by fructokinase: GT972_15040.
D-Fructose 1,6-bisphosphate => D-Fructose 6-phosphate. D-Fructose 1,6-bisphosphate + H2O <=> D-Fructose 6-phosphate + Orthophosphate (R00762, EC 3.1.3.11). Catalysed by fructose-1,6-bisphosphatase I: GT972_06120.
D-Fructose 1,6-bisphosphate <=> D-Glyceraldehyde 3-phosphate. D-Fructose 1,6-bisphosphate <=> Glycerone phosphate + D-Glyceraldehyde 3-phosphate (R01068, EC 4.1.2.13). Catalysed by fructose-bisphosphate aldolase, class I: GT972_05360.
D-Glyceraldehyde 3-phosphate <=> Glycerone phosphate (R01015, EC 5.3.1.1). Catalysed by triosephosphate isomerase (TIM): GT972_04825.
D-Fructose 1-phosphate <=> Glycerone phosphate + D-Glyceraldehyde (R02568, EC 4.1.2.13). Catalysed by fructose-bisphosphate aldolase, class I: GT972_05360.
